A KEGG organism pathway
Organism: Ponticoccus alexandrii (Prokaryotes > Bacteria > Alphaproteobacteria > Ponticoccus)
Derived from the reference map by orthology, which does not show that the pathway is active here.

[Reaction sequence 1]
(1) L-Serine => O-Acetyl-L-serine. L-Serine + Acetyl-CoA <=> O-Acetyl-L-serine + CoA (R00586, EC 2.3.1.30). Catalysed by serine O-acetyltransferase: cysE (GQA70_08140).
(2) O-Acetyl-L-serine + Hydrogen sulfide => L-Cysteine. O-Acetyl-L-serine + Hydrogen sulfide <=> L-Cysteine + Acetate (R00897, EC 2.5.1.47). Catalysed by cysteine synthase: GQA70_18775, GQA70_08270.

[Reaction sequence 2 (genes listed for only part of it)]
(1) S,S-Dimethyl-beta-propiothetin => 3-(Methylthio)propanoate. Reaction R10333. No gene is listed for this step.
(2) 3-(Methylthio)propanoate => 3-(Methylthio)propanoyl-CoA. ATP + 3-(Methylthio)propanoate + CoA <=> AMP + Diphosphate + 3-(Methylthio)propanoyl-CoA (R10820, EC 6.2.1.44). Catalysed by 3-(methylthio)propionyl---CoA ligase: GQA70_02475, GQA70_04905.
(3) 3-(Methylthio)propanoyl-CoA => 3-(Methylthio)acryloyl-CoA. 3-(Methylthio)propanoyl-CoA + Acceptor <=> 3-(Methylthio)acryloyl-CoA + Reduced acceptor (R11130, EC 1.3.99.41). Catalysed by 3-(methylsulfanyl)propanoyl-CoA dehydrogenase: GQA70_17775, GQA70_11750.
(4) 3-(Methylthio)acryloyl-CoA => Methanethiol + Acetaldehyde. 3-(Methylthio)acryloyl-CoA + 2 H2O <=> Acetaldehyde + Methanethiol + CoA + CO2 (R10936, EC 4.2.1.155). Catalysed by (methylthio)acryloyl-CoA hydratase: GQA70_14310.

[Further reactions]
- Sulfate <=> Adenylyl sulfate. ATP + Sulfate <=> Diphosphate + Adenylyl sulfate (R00529, EC 2.7.7.4). Catalysed by sulfate adenylyltransferase: GQA70_01905.
- 3'-Phosphoadenylyl sulfate => Sulfite. Thioredoxin + 3'-Phosphoadenylyl sulfate <=> Thioredoxin disulfide + Sulfite + Adenosine 3',5'-bisphosphate (R02021, EC 1.8.4.8). Catalysed by phosphoadenosine phosphosulfate reductase: GQA70_12025.
- Sulfite <=> Hydrogen sulfide. Hydrogen sulfide + 3 NADP+ + 3 H2O <=> Sulfite + 3 NADPH + 3 H+ (R00858, EC 1.8.1.2). Catalysed by sulfite reductase (NADPH) hemoprotein beta-component: GQA70_12020.
- Thiosulfate => Sulfate. Thiosulfate + 5 H2O + 8 Ferricytochrome c <=> 2 Sulfate + 8 Ferrocytochrome c + 10 H+ (R10151). Catalysed by L-cysteine S-thiosulfotransferase: soxA (GQA70_13950); L-cysteine S-thiosulfotransferase: soxX (GQA70_13965); S-sulfosulfanyl-L-cysteine sulfohydrolase: soxB (GQA70_13945); sulfane dehydrogenase subunit SoxC: soxC (GQA70_13940); sulfur-oxidizing protein SoxY: GQA70_00270, GQA70_00415, GQA70_23005, soxY (GQA70_13960); sulfur-oxidizing protein SoxZ: soxZ (GQA70_13955); S-disulfanyl-L-cysteine oxidoreductase SoxD: GQA70_13935.
- Hydrogen sulfide => Sulfur. Hydrogen sulfide + 2 Ferricytochrome c <=> Sulfur + 2 Ferrocytochrome c + 2 H+ (R09499, EC 1.8.2.3). Catalysed by sulfide dehydrogenase [flavocytochrome c] flavoprotein chain: GQA70_13925.
- 3'-Phosphoadenylyl sulfate => Adenylyl sulfate. 3'-Phosphoadenylyl sulfate + H2O <=> Adenylyl sulfate + Orthophosphate (R00508, EC 3.1.3.7). Catalysed by 3'(2'), 5'-bisphosphate nucleotidase: cysQ (GQA70_00955).
- O-Succinyl-L-homoserine + Hydrogen sulfide => Succinate + L-Homocysteine. O-Succinyl-L-homoserine + Hydrogen sulfide <=> L-Homocysteine + Succinate (R01288, EC 2.5.1.48, 2.5.1.-). Catalysed by cystathionine gamma-synthase: GQA70_09555; O-succinylhomoserine sulfhydrylase: metZ (GQA70_06450).
- Sulfite => Sulfate. Sulfite + Quinone + H2O <=> Sulfate + Hydroquinone (R11487, EC 1.8.5.6). Catalysed by sulfite dehydrogenase (quinone) subunit SoeA: GQA70_18635; sulfite dehydrogenase (quinone) subunit SoeB: GQA70_18645; sulfite dehydrogenase (quinone) subunit SoeC: GQA70_18650.
- Thiosulfate => Sulfite. Thiosulfate + Cyanide ion <=> Sulfite + Thiocyanate (R01931, EC 2.8.1.1). Catalysed by thiosulfate/3-mercaptopyruvate sulfurtransferase: sseA (GQA70_03350).
- L-Homoserine => O-Succinyl-L-homoserine. Succinyl-CoA + L-Homoserine <=> CoA + O-Succinyl-L-homoserine (R01777, EC 2.3.1.46). Catalysed by homoserine O-succinyltransferase/O-acetyltransferase: GQA70_10215.

[Other genes on the map]
- GQA70_20425: sulfate ABC transporter substrate-binding protein [K23163]
- cysT (GQA70_20420): sulfate ABC transporter permease subunit CysT [K02046]
- cysW (GQA70_20415): sulfate ABC transporter permease subunit CysW [K02047]
- cysA (GQA70_20410): sulfate ABC transporter ATP-binding protein [K02045; EC 7.3.2.3]
- GQA70_15775: ABC transporter substrate-binding protein [K15551]
- GQA70_15765: ABC transporter permease subunit [K15552]
- GQA70_15770: ATP-binding cassette domain-containing protein [K10831; EC 7.6.2.7]

Name of this pathway: Sulfur metabolism - Ponticoccus alexandrii
KEGG pathway palx00920
Class: Metabolism > Energy metabolism

[Modules complete in this genome]
- Cysteine biosynthesis, serine => cysteine (M00021)
- Sulfur oxidation, SOX system, thiosulfate => sulfate (M00595)
